Organism: Corynebacterium ureicelerivorans. Proteins placed by automatic annotation (unreviewed entries).

Sub-pathway: D-alanine from L-alanine
Step 1 of 1: alanine racemase (EC 5.1.1.1). Genes: CUREI_01865 (A0A077HJA4)
  L-alanine = D-alanine [RHEA:20249]

Pathway: D-alanine biosynthesis (amino-acid biosynthesis) in Corynebacterium ureicelerivorans.
